Pathway: Penicillin and cephalosporin biosynthesis - Sediminicoccus rosea
KEGG pathway srf00311
Organism: Sediminicoccus rosea (Prokaryotes > Bacteria > Alphaproteobacteria > Sediminicoccus)
Derived from the reference map by orthology, which does not show that the pathway is active here.
Class: Metabolism > Biosynthesis of other secondary metabolites

Penicillins (Penams) and cephalosporins (cephems) are beta-lactam antibiotics containing 6-aminopenicillanate (6-APA) and 7-aminocephalosporanate (7-ACA) nuclei, respectively. 6-APA and 7-ACA are key intermediates for a variety of semisynthetic penicillin and cephalosporin derivatives. Penicillins are produced only by fungi, while cephalosporins (including cephamycins) are produced by fungi and bacteria. Both antibiotics are synthesized from L-2-aminoadipate, L-cysteine and L-valine through a common pathway. It starts with the condensation of these three amino acids by the non-ribosomal peptide synthetase to form the tripeptide delta-(L-2-aminoadipyl)-L-cysteinyl-D-valine (ACV). The linear ACV tripeptide is then converted to bicyclic isopenicillin N by isopenicillin N synthase, in which the beta-lactam ring is formed. Isopenicillin N is the branch point of penicillin and cephalosporin pathways.

Reactions
* Penicillin => 6-Aminopenicillanate. Penicillin + H2O <=> Carboxylate + 6-Aminopenicillanate (R02170, EC 3.5.1.11). Catalysed by penicillin G amidase: LHU95_08210, LHU95_13420.
* Penicillin => Penicilloic acid. Penicillin + H2O <=> Penicilloic acid (R06363, EC 3.5.2.6). Catalysed by beta-lactamase class A: bla (LHU95_16310).

Compounds on the reference map, across all species
L-Cysteine; L-Valine; Penicillin; Cephalosporin C; L-2-Aminoadipate; 6-Aminopenicillanate; Deacetylcephalosporin C; (7R)-7-(5-Carboxy-5-oxopentanoyl)aminocephalosporinate; delta-(L-2-Aminoadipyl)-L-cysteinyl-D-valine; Isopenicillin N; Penicillin N; Deacetoxycephalosporin C; Cephamycin C; Penicilloic acid; O-Carbamoyl-deacetylcephalosporin C; 7a-Hydroxy-O-carbamoyl-deacetylcephalosporin C; 7-Aminocephalosporanic acid; (7R)-7-(4-Carboxybutanamido)cephalosporanate

Related pathways
* Lysine degradation
